Fatty acid beta-oxidation in Colletotrichum incanum

Class: Lipid metabolism. Proteins placed by automatic annotation (unreviewed entries).

Member: enoyl-CoA hydratase 2 (EC 4.2.1.119); (3R)-hydroxyacyl-CoA dehydrogenase (EC 1.1.1.n12). Genes: CI238_08209 (A0A167BCJ2)
  a (3R)-3-hydroxyacyl-CoA = a (2E)-enoyl-CoA + H2O [RHEA:26526]
  a (3R)-3-hydroxyacyl-CoA + NAD(+) = a 3-oxoacyl-CoA + NADH + H(+) [RHEA:32711]
